Regulon: Cc02_g05970 targets (part 1 of 2)
Species: Coffea canephora
Database: PlantRegMap
Method: promoter scan with the factor's binding motif, no further support

Genes with the motif in their promoter (2981):
Cc02_g13380, Cc03_g02130, Cc01_g09960, Cc10_g09810, Cc07_g17120, Cc01_g20260, Cc02_g22720, Cc00_g33840, Cc01_g13720, Cc06_g00920, Cc08_g15360, Cc06_g14270, Cc02_g03640, Cc04_g02860, Cc03_g14310, Cc11_g02320, Cc02_g24880, Cc00_g28140, Cc06_g06800, Cc02_g03650, Cc08_g15960, Cc02_g18240, Cc04_g00710, Cc00_g26180, Cc01_g06610,
Cc01_g16080, Cc04_g08570, Cc10_g03720, Cc08_g03340, Cc02_g18000, Cc03_g08290, Cc02_g26560, Cc06_g08440, Cc08_g06510, Cc10_g08960, Cc01_g03230, Cc10_g06030, Cc10_g01000, Cc08_g06110, Cc05_g15270, Cc01_g21360, Cc00_g26140, Cc00_g28550, Cc08_g11540, Cc07_g00610, Cc08_g06300, Cc08_g00680, Cc11_g00930, Cc04_g08590, Cc04_g07710,
Cc02_g37770, Cc07_g07650, Cc02_g23170, Cc00_g24820, Cc02_g08730, Cc02_g30710, Cc02_g06450, Cc02_g13290, Cc08_g11430, Cc00_g11390, Cc03_g09680, Cc06_g04870, Cc03_g12670, Cc04_g08370, Cc02_g33770, Cc11_g09800, Cc09_g04610, Cc05_g13720, Cc00_g28220, Cc11_g16610, Cc02_g12890, Cc03_g00600, Cc08_g12100, Cc03_g05400, Cc07_g05410,
Cc02_g08200, Cc02_g26570, Cc00_g23550, Cc10_g12750, Cc04_g02730, Cc02_g25870, Cc09_g10660, Cc07_g08400, Cc04_g17170, Cc00_g11510, Cc00_g25670, Cc10_g16440, Cc07_g14110, Cc07_g14560, Cc08_g08910, Cc04_g06640, Cc00_g35610, Cc00_g17390, Cc01_g04250, Cc04_g10530, Cc04_g16210, Cc03_g03580, Cc00_g00620, Cc02_g05710, Cc11_g12070,
Cc10_g11190, Cc04_g06450, Cc01_g06350, Cc03_g05410, Cc06_g09070, Cc03_g00380, Cc00_g04580, Cc00_g35450, Cc03_g15340, Cc05_g13950, Cc02_g11200, Cc02_g19490, Cc11_g08070, Cc00_g19360, Cc02_g39530, Cc07_g00270, Cc06_g12380, Cc06_g07010, Cc06_g03140, Cc08_g06560, Cc02_g15090, Cc03_g09320, Cc03_g06740, Cc02_g20250, Cc02_g25510,
Cc04_g03250, Cc02_g34900, Cc05_g01970, Cc10_g12850, Cc04_g15690, Cc03_g02040, Cc10_g04310, Cc11_g02720, Cc10_g03260, Cc06_g02350, Cc03_g04380, Cc00_g24120, Cc05_g11430, Cc02_g04760, Cc02_g38730, Cc05_g15900, Cc06_g21450, Cc07_g17260, Cc00_g22410, Cc00_g35010, Cc06_g02400, Cc07_g00040, Cc01_g08160, Cc05_g16250, Cc06_g12270,
Cc01_g16120, Cc02_g16570, Cc00_g08870, Cc07_g01190, Cc08_g03580, Cc02_g24060, Cc02_g04480, Cc02_g06540, Cc03_g02410, Cc05_g03850, Cc07_g03420, Cc00_g17750, Cc08_g13810, Cc02_g06840, Cc09_g02720, Cc02_g35820, Cc04_g07170, Cc07_g18080, Cc11_g01300, Cc02_g06030, Cc01_g21680, Cc09_g10590, Cc11_g13290, Cc04_g04550, Cc05_g12240,
Cc10_g05790, Cc08_g09620, Cc02_g29160, Cc09_g07170, Cc01_g04190, Cc04_g06030, Cc00_g05380, Cc06_g20780, Cc02_g38240, Cc08_g03960, Cc03_g08880, Cc00_g00440, Cc09_g01000, Cc01_g19110, Cc02_g13520, Cc03_g07280, Cc09_g02740, Cc09_g02320, Cc11_g09360, Cc04_g00330, Cc07_g18520, Cc01_g14540, Cc11_g05690, Cc08_g05640, Cc08_g05380,
Cc08_g04900, Cc00_g09080, Cc01_g12550, Cc00_g24000, Cc00_g12560, Cc10_g05010, Cc00_g10260, Cc08_g10830, Cc07_g18880, Cc02_g30830, Cc01_g03200, Cc02_g29730, Cc03_g05200, Cc06_g03310, Cc06_g17770, Cc00_g24330, Cc08_g15830, Cc07_g17050, Cc07_g14600, Cc01_g05820, Cc02_g39890, Cc02_g22450, Cc10_g01740, Cc10_g02740, Cc04_g12400,
Cc04_g01800, Cc02_g05020, Cc09_g06120, Cc04_g07860, Cc11_g17010, Cc01_g04040, Cc02_g08610, Cc06_g05890, Cc00_g31240, Cc07_g09280, Cc03_g00280, Cc09_g09470, Cc11_g04530, Cc08_g02150, Cc04_g06240, Cc02_g12190, Cc03_g13390, Cc03_g04090, Cc06_g17820, Cc10_g01420, Cc02_g19050, Cc07_g14030, Cc10_g00120, Cc01_g12440, Cc10_g03090,
Cc06_g15080, Cc03_g14940, Cc10_g09570, Cc09_g03650, Cc06_g02100, Cc10_g15100, Cc10_g05690, Cc06_g19110, Cc06_g07340, Cc07_g16990, Cc08_g00860, Cc00_g17190, Cc09_g00880, Cc02_g14070, Cc06_g16680, Cc00_g22490, Cc00_g11830, Cc06_g17080, Cc02_g29430, Cc07_g12200, Cc00_g04850, Cc01_g17950, Cc03_g07860, Cc05_g13500, Cc01_g09630,
Cc11_g03120, Cc11_g08500, Cc00_g31680, Cc08_g17180, Cc01_g15330, Cc03_g02520, Cc07_g17060, Cc11_g06600, Cc06_g07580, Cc08_g13300, Cc06_g09190, Cc11_g15500, Cc08_g16990, Cc01_g21280, Cc09_g02110, Cc06_g11150, Cc05_g11030, Cc03_g15580, Cc02_g31350, Cc08_g03200, Cc07_g13050, Cc05_g13840, Cc02_g06880, Cc01_g06200, Cc02_g13030,
Cc00_g02500, Cc11_g03420, Cc07_g04990, Cc02_g22270, Cc04_g04840, Cc05_g14010, Cc07_g07440, Cc05_g06250, Cc05_g14260, Cc08_g14030, Cc05_g01880, Cc04_g15040, Cc01_g02170, Cc10_g10690, Cc11_g16960, Cc08_g12590, Cc01_g17310, Cc04_g05790, Cc02_g10190, Cc02_g39370, Cc02_g03390, Cc00_g08930, Cc01_g10680, Cc04_g15960, Cc00_g09630,
Cc00_g27500, Cc09_g10730, Cc07_g13880, Cc06_g09450, Cc00_g03900, Cc05_g07160, Cc00_g33850, Cc09_g00390, Cc02_g31850, Cc10_g00690, Cc05_g09390, Cc01_g21160, Cc04_g00350, Cc06_g01510, Cc03_g07450, Cc07_g07520, Cc03_g04730, Cc00_g29890, Cc07_g01210, Cc10_g15620, Cc10_g03000, Cc07_g06450, Cc01_g09550, Cc02_g29650, Cc01_g12620,
Cc06_g07060, Cc05_g15760, Cc06_g03570, Cc01_g17320, Cc03_g00460, Cc10_g09120, Cc11_g00590, Cc05_g02840, Cc04_g05550, Cc10_g16150, Cc01_g11680, Cc07_g00900, Cc02_g00460, Cc09_g00190, Cc03_g13950, Cc02_g16440, Cc11_g09950, Cc04_g14140, Cc07_g00980, Cc02_g09310, Cc07_g13260, Cc05_g04240, Cc10_g09110, Cc07_g16030, Cc03_g15220,
Cc10_g14950, Cc02_g10230, Cc02_g17220, Cc08_g13900, Cc02_g18660, Cc04_g02380, Cc01_g00800, Cc04_g11860, Cc06_g20490, Cc00_g18590, Cc11_g15540, Cc04_g00170, Cc11_g16580, Cc10_g00210, Cc06_g03460, Cc03_g06400, Cc08_g06030, Cc05_g16180, Cc05_g12430, Cc01_g18930, Cc00_g03650, Cc01_g00560, Cc02_g07340, Cc08_g13410, Cc00_g27360,
Cc00_g05350, Cc01_g15080, Cc06_g14000, Cc05_g03930, Cc02_g06870, Cc11_g00920, Cc00_g24650, Cc08_g07580, Cc01_g02020, Cc06_g01570, Cc08_g16140, Cc02_g39230, Cc07_g08930, Cc05_g05330, Cc04_g07680, Cc00_g29030, Cc05_g13710, Cc02_g24530, Cc02_g24470, Cc05_g01640, Cc06_g04460, Cc10_g00680, Cc07_g04750, Cc02_g13990, Cc08_g08510,
Cc05_g03010, Cc10_g03130, Cc07_g02060, Cc01_g14130, Cc05_g07620, Cc00_g24430, Cc02_g20120, Cc08_g14890, Cc04_g05970, Cc11_g15350, Cc11_g00440, Cc06_g18350, Cc07_g08760, Cc03_g01430, Cc02_g37800, Cc08_g02140, Cc02_g02860, Cc02_g08170, Cc04_g14350, Cc08_g00460, Cc01_g14060, Cc01_g13960, Cc06_g18670, Cc08_g03540, Cc02_g34450,
Cc06_g01780, Cc07_g13980, Cc07_g12600, Cc10_g07190, Cc01_g17900, Cc09_g06930, Cc06_g16620, Cc06_g13990, Cc08_g02870, Cc05_g00730, Cc05_g07520, Cc06_g05910, Cc11_g17410, Cc02_g31150, Cc03_g12200, Cc02_g07860, Cc01_g10950, Cc11_g08110, Cc04_g12730, Cc08_g02300, Cc08_g16510, Cc00_g08840, Cc06_g04070, Cc06_g23530, Cc06_g11460,
Cc00_g35810, Cc05_g00790, Cc10_g13480, Cc03_g02510, Cc10_g15690, Cc09_g06630, Cc10_g07060, Cc06_g09000, Cc05_g05130, Cc01_g00340, Cc04_g06880, Cc04_g02870, Cc04_g09910, Cc00_g31230, Cc10_g15550, Cc00_g26740, Cc11_g07090, Cc05_g02040, Cc08_g00150, Cc10_g09680, Cc08_g09630, Cc05_g11000, Cc05_g01260, Cc06_g05170, Cc06_g20550,
Cc00_g31210, Cc03_g00270, Cc07_g17140, Cc06_g06410, Cc02_g30870, Cc00_g18960, Cc02_g28990, Cc11_g09700, Cc06_g10490, Cc02_g07950, Cc06_g00930, Cc11_g04280, Cc01_g18060, Cc06_g22430, Cc10_g16280, Cc11_g04170, Cc02_g21800, Cc02_g21430, Cc04_g04030, Cc01_g21170, Cc10_g15500, Cc06_g05130, Cc00_g18370, Cc00_g22210, Cc00_g06440,
Cc06_g20740, Cc02_g34380, Cc00_g18120, Cc09_g08560, Cc06_g01530, Cc02_g12440, Cc11_g14420, Cc11_g00140, Cc07_g01440, Cc02_g01130, Cc10_g01970, Cc11_g14620, Cc01_g14250, Cc09_g10400, Cc10_g00130, Cc04_g01590, Cc03_g12540, Cc02_g20890, Cc00_g35530, Cc04_g05810, Cc00_g34430, Cc11_g10810, Cc02_g30630, Cc02_g39580, Cc02_g36380,
Cc00_g18160, Cc05_g02700, Cc02_g02540, Cc05_g14830, Cc07_g05540, Cc07_g17210, Cc00_g25330, Cc06_g06760, Cc03_g00780, Cc10_g14220, Cc02_g37690, Cc10_g08240, Cc10_g07720, Cc02_g11710, Cc02_g13770, Cc11_g10580, Cc03_g04600, Cc03_g08340, Cc02_g09210, Cc10_g02950, Cc04_g03080, Cc09_g08650, Cc11_g03150, Cc02_g00480, Cc08_g03220,
Cc02_g28480, Cc05_g16140, Cc01_g12740, Cc01_g13690, Cc04_g14500, Cc08_g06060, Cc04_g13280, Cc02_g33300, Cc05_g16500, Cc09_g03720, Cc07_g03740, Cc00_g04810, Cc03_g00450, Cc07_g15080, Cc09_g06310, Cc02_g15130, Cc00_g24610, Cc02_g36640, Cc01_g14430, Cc10_g14020, Cc01_g15960, Cc02_g03560, Cc07_g19210, Cc05_g10460, Cc02_g21990,
Cc02_g10800, Cc04_g16130, Cc00_g09090, Cc06_g13560, Cc02_g22310, Cc08_g02490, Cc08_g04400, Cc02_g22230, Cc02_g07050, Cc01_g04020, Cc06_g16090, Cc00_g31610, Cc11_g14140, Cc11_g08350, Cc06_g08410, Cc07_g17090, Cc00_g00160, Cc11_g04090, Cc11_g04230, Cc07_g07670, Cc01_g14690, Cc00_g00920, Cc00_g11840, Cc02_g01430, Cc06_g03730,
Cc03_g08080, Cc04_g01900, Cc10_g03160, Cc07_g05140, Cc07_g11200, Cc04_g07720, Cc00_g12370, Cc02_g38510, Cc01_g14360, Cc10_g10790, Cc01_g14400, Cc05_g03690, Cc04_g13510, Cc06_g18940, Cc02_g19480, Cc08_g00200, Cc01_g09790, Cc05_g13460, Cc05_g14630, Cc02_g16810, Cc05_g11910, Cc02_g16550, Cc02_g01500, Cc05_g12660, Cc05_g03160,
Cc06_g00890, Cc02_g34370, Cc05_g14200, Cc08_g05730, Cc00_g21770, Cc04_g03580, Cc02_g08490, Cc05_g00970, Cc00_g12090, Cc09_g09780, Cc05_g04620, Cc04_g05530, Cc04_g03740, Cc04_g12680, Cc11_g02180, Cc08_g15050, Cc07_g16770, Cc00_g08630, Cc01_g20670, Cc01_g15260, Cc05_g15080, Cc02_g15100, Cc00_g01160, Cc08_g02710, Cc10_g10430,
Cc02_g39810, Cc04_g09360, Cc04_g14330, Cc00_g10820, Cc04_g04150, Cc00_g01820, Cc07_g11130, Cc02_g39030, Cc00_g16860, Cc07_g06270, Cc01_g05380, Cc02_g35310, Cc07_g02870, Cc01_g02560, Cc05_g11120, Cc02_g25580, Cc06_g00590, Cc08_g10330, Cc07_g06260, Cc01_g06440, Cc02_g11190, Cc07_g15220, Cc02_g17660, Cc02_g39990, Cc09_g00830,
Cc03_g11050, Cc00_g30120, Cc01_g09050, Cc06_g07050, Cc07_g06310, Cc01_g08190, Cc06_g10550, Cc02_g39800, Cc00_g06720, Cc03_g01630, Cc00_g08910, Cc02_g06410, Cc01_g07010, Cc00_g31440, Cc02_g34080, Cc00_g12790, Cc03_g10460, Cc04_g14060, Cc07_g02110, Cc09_g02360, Cc04_g13200, Cc01_g11640, Cc05_g10680, Cc11_g02600, Cc03_g00040,
Cc03_g00070, Cc08_g02510, Cc03_g03490, Cc11_g16390, Cc04_g09350, Cc02_g14380, Cc10_g09930, Cc01_g14770, Cc11_g08170, Cc02_g37750, Cc02_g07570, Cc06_g09660, Cc02_g09190, Cc05_g12190, Cc09_g03150, Cc01_g17070, Cc02_g37560, Cc07_g17720, Cc06_g19400, Cc07_g18700, Cc06_g02680, Cc07_g07680, Cc07_g17180, Cc10_g15490, Cc02_g35130,
Cc02_g38400, Cc07_g19000, Cc00_g28410, Cc09_g00180, Cc09_g00150, Cc00_g05610, Cc11_g12090, Cc02_g38410, Cc07_g11690, Cc09_g09570, Cc02_g37630, Cc08_g00900, Cc01_g09340, Cc04_g02350, Cc06_g13800, Cc00_g34950, Cc05_g11850, Cc10_g08610, Cc04_g11440, Cc04_g04410, Cc06_g14830, Cc01_g05310, Cc02_g37610, Cc01_g20420, Cc02_g30190,
Cc00_g35940, Cc09_g07800, Cc04_g12060, Cc10_g15800, Cc04_g08450, Cc01_g08910, Cc02_g14310, Cc04_g00920, Cc01_g17430, Cc05_g15070, Cc07_g18330, Cc08_g13990, Cc06_g22370, Cc02_g22400, Cc11_g16670, Cc11_g13860, Cc10_g14500, Cc04_g11160, Cc06_g09440, Cc01_g12820, Cc06_g15530, Cc08_g00330, Cc10_g10650, Cc02_g38350, Cc02_g18170,
Cc00_g35750, Cc02_g18710, Cc05_g12930, Cc06_g02080, Cc02_g18840, Cc04_g03980, Cc10_g12030, Cc04_g09690, Cc10_g04460, Cc02_g24840, Cc02_g18180, Cc04_g09730, Cc07_g04660, Cc06_g04260, Cc06_g05850, Cc02_g19540, Cc08_g06990, Cc10_g01390, Cc11_g13620, Cc00_g22270, Cc08_g02880, Cc01_g10000, Cc10_g00390, Cc06_g16170, Cc04_g07430,
Cc02_g18190, Cc06_g02160, Cc06_g06320, Cc11_g12130, Cc03_g07220, Cc08_g10620, Cc11_g10660, Cc04_g13500, Cc07_g09610, Cc04_g00620, Cc06_g15240, Cc02_g10900, Cc01_g15050, Cc07_g02460, Cc00_g01060, Cc08_g09200, Cc08_g09740, Cc05_g05700, Cc01_g12800, Cc03_g10240, Cc05_g14950, Cc10_g06770, Cc04_g01540, Cc09_g02030, Cc06_g00070,
Cc02_g10170, Cc07_g19240, Cc06_g07930, Cc04_g01460, Cc02_g23700, Cc11_g15700, Cc02_g05820, Cc11_g12250, Cc05_g01700, Cc04_g00270, Cc06_g19340, Cc04_g08000, Cc08_g07040, Cc04_g00720, Cc06_g07240, Cc02_g06980, Cc04_g11550, Cc02_g15280, Cc09_g01380, Cc01_g01680, Cc11_g08650, Cc07_g00140, Cc07_g02130, Cc06_g10780, Cc07_g11190,
Cc03_g13650, Cc08_g16720, Cc06_g00160, Cc06_g20340, Cc11_g05230, Cc04_g16200, Cc11_g03230, Cc06_g22950, Cc07_g01220, Cc07_g06000, Cc02_g04420, Cc08_g14420, Cc00_g27510, Cc05_g04600, Cc02_g06040, Cc00_g23890, Cc06_g10650, Cc11_g03530, Cc02_g11410, Cc07_g10630, Cc07_g12610, Cc01_g02860, Cc00_g30890, Cc10_g16230, Cc01_g21350,
Cc08_g02980, Cc08_g16290, Cc08_g06970, Cc07_g04680, Cc04_g03440, Cc07_g12340, Cc07_g18320, Cc05_g12270, Cc00_g21040, Cc01_g12540, Cc07_g03080, Cc02_g19250, Cc11_g03850, Cc08_g00100, Cc00_g01450, Cc00_g28960, Cc09_g00560, Cc02_g06460, Cc02_g38560, Cc02_g12040, Cc00_g34230, Cc11_g12540, Cc01_g14200, Cc02_g23760, Cc00_g10940,
Cc02_g20410, Cc06_g07100, Cc08_g00540, Cc11_g00070, Cc08_g09140, Cc08_g12830, Cc02_g00150, Cc00_g29980, Cc03_g00420, Cc11_g14710, Cc07_g11180, Cc10_g16250, Cc01_g17200, Cc10_g12300, Cc05_g05980, Cc05_g14290, Cc05_g11600, Cc04_g02790, Cc06_g19970, Cc05_g14850, Cc06_g07910, Cc08_g16170, Cc10_g12670, Cc00_g23530, Cc02_g07320,
Cc09_g04460, Cc01_g00060, Cc01_g06370, Cc01_g10920, Cc09_g06070, Cc02_g39450, Cc02_g39200, Cc00_g19150, Cc04_g15820, Cc08_g14250, Cc11_g08630, Cc11_g16650, Cc07_g20030, Cc02_g05420, Cc02_g03840, Cc04_g05820, Cc00_g00930, Cc06_g00460, Cc00_g35100, Cc02_g32220, Cc02_g03500, Cc08_g16460, Cc00_g27820, Cc08_g14230, Cc02_g29120,
Cc09_g01800, Cc02_g02840, Cc09_g00810, Cc00_g10220, Cc07_g05830, Cc01_g00810, Cc02_g15490, Cc01_g07840, Cc04_g11250, Cc10_g00180, Cc02_g06930, Cc04_g06690, Cc11_g03550, Cc01_g19640, Cc08_g09950, Cc07_g17200, Cc00_g23760, Cc09_g02040, Cc08_g17120, Cc07_g06380, Cc02_g00970, Cc02_g01030, Cc02_g37520, Cc06_g02450, Cc06_g12180,
Cc05_g08590, Cc07_g16260, Cc06_g03010, Cc03_g12760, Cc07_g16620, Cc06_g16520, Cc10_g00250, Cc11_g00020, Cc02_g06570, Cc03_g04640, Cc10_g03610, Cc07_g04310, Cc02_g17300, Cc05_g09440, Cc06_g00340, Cc07_g21430, Cc02_g33600, Cc06_g18830, Cc11_g06060, Cc01_g11940, Cc06_g00230, Cc07_g19520, Cc07_g07590, Cc02_g27580, Cc02_g02390,
Cc00_g09110, Cc06_g11280, Cc06_g20250, Cc05_g14940, Cc08_g07440, Cc04_g15910, Cc02_g23050, Cc00_g35520, Cc10_g07240, Cc00_g31630, Cc00_g12440, Cc10_g04890, Cc01_g00330, Cc00_g08350, Cc10_g13300, Cc08_g02840, Cc02_g04440, Cc00_g16340, Cc10_g05720, Cc04_g15000, Cc01_g14280, Cc07_g06280, Cc00_g25890, Cc09_g03130, Cc01_g02410,
Cc04_g12070, Cc10_g07800, Cc06_g13190, Cc02_g35260, Cc03_g10020, Cc05_g11650, Cc07_g02490, Cc00_g00750, Cc09_g00590, Cc01_g12890, Cc00_g15990, Cc09_g10510, Cc06_g12500, Cc00_g01000, Cc11_g08920, Cc10_g14590, Cc07_g17620, Cc11_g13320, Cc08_g04680, Cc06_g22760, Cc01_g20560, Cc06_g06380, Cc02_g00030, Cc08_g16970, Cc04_g08100,
Cc06_g07280, Cc06_g07410, Cc07_g08900, Cc01_g10030, Cc11_g14860, Cc06_g06460, Cc10_g04000, Cc10_g14800, Cc04_g06440, Cc05_g10920, Cc11_g16600, Cc00_g26910, Cc00_g10090, Cc10_g13770, Cc08_g11250, Cc00_g08950, Cc01_g08170, Cc02_g01300, Cc01_g03380, Cc09_g01560, Cc06_g02860, Cc02_g00640, Cc06_g10190, Cc07_g03710, Cc05_g09870,
Cc02_g20210, Cc04_g00490, Cc10_g16160, Cc04_g03110, Cc06_g00840, Cc00_g17630, Cc02_g05650, Cc03_g04660, Cc06_g17290, Cc02_g18550, Cc11_g07230, Cc02_g33350, Cc08_g16650, Cc11_g13170, Cc02_g22680, Cc11_g03040, Cc01_g04780, Cc06_g05950, Cc05_g15820, Cc04_g11310, Cc06_g11740, Cc08_g11510, Cc08_g10910, Cc07_g02210, Cc08_g11150,
Cc03_g08380, Cc07_g10190, Cc00_g20620, Cc09_g07160, Cc08_g15880, Cc10_g11960, Cc02_g13580, Cc10_g01410, Cc08_g00110, Cc00_g14230, Cc07_g00260, Cc05_g07190, Cc02_g19270, Cc08_g01160, Cc05_g10310, Cc08_g12050, Cc10_g14510, Cc09_g02400, Cc02_g09690, Cc06_g08080, Cc06_g00170, Cc11_g09610, Cc07_g20380, Cc10_g10030, Cc11_g06900,
Cc00_g16110, Cc08_g05250, Cc08_g06360, Cc01_g16560, Cc08_g10340, Cc02_g31000, Cc03_g13740, Cc07_g07280, Cc01_g02450, Cc07_g00250, Cc03_g00080, Cc04_g16220, Cc06_g03160, Cc01_g19430, Cc02_g17630, Cc06_g09920, Cc02_g27070, Cc07_g01120, Cc07_g17680, Cc01_g19360, Cc03_g15270, Cc02_g21570, Cc05_g03840, Cc04_g15250, Cc03_g03150,
Cc01_g20000, Cc01_g04260, Cc00_g03690, Cc01_g21250, Cc06_g12800, Cc08_g09710, Cc09_g00400, Cc00_g07590, Cc00_g31820, Cc00_g05590, Cc01_g17140, Cc01_g02980, Cc06_g12660, Cc07_g02700, Cc08_g09600, Cc09_g05060, Cc08_g01710, Cc09_g10030, Cc11_g14000, Cc01_g07320, Cc07_g16890, Cc02_g19980, Cc06_g09540, Cc11_g06980, Cc04_g07340,
Cc00_g14950, Cc10_g05180, Cc10_g06480, Cc09_g07890, Cc06_g13290, Cc10_g16430, Cc02_g23720, Cc09_g01390, Cc06_g03860, Cc06_g10070, Cc09_g03250, Cc02_g25350, Cc03_g01150, Cc03_g12290, Cc11_g10370, Cc03_g04810, Cc09_g08340, Cc03_g06150, Cc06_g20700, Cc00_g27790, Cc09_g04600, Cc01_g01170, Cc11_g16130, Cc08_g12990, Cc02_g22080,
Cc00_g13760, Cc06_g18690, Cc01_g08570, Cc11_g07170, Cc06_g11590, Cc02_g25560, Cc10_g06570, Cc06_g23170, Cc07_g20470, Cc01_g17380, Cc00_g05040, Cc00_g27110, Cc02_g24710, Cc06_g00020, Cc08_g01300, Cc01_g21610, Cc07_g10440, Cc11_g00130, Cc01_g09460, Cc08_g09670, Cc02_g33810, Cc08_g16900, Cc11_g15000, Cc00_g33800, Cc06_g01860,
Cc01_g16130, Cc09_g10260, Cc07_g12170, Cc03_g00060, Cc09_g05010, Cc03_g13620, Cc10_g02730, Cc09_g00410, Cc01_g19140, Cc09_g05420, Cc09_g02780, Cc09_g04100, Cc05_g09430, Cc02_g06420, Cc04_g03820, Cc01_g12580, Cc10_g16220, Cc07_g16010, Cc02_g13470, Cc07_g17190, Cc02_g09220, Cc11_g06590, Cc07_g06230, Cc07_g15100, Cc08_g11260,
Cc07_g14280, Cc04_g01700, Cc08_g16620, Cc07_g17150, Cc11_g11450, Cc10_g04940, Cc03_g02210, Cc03_g07420, Cc00_g26010, Cc05_g11520, Cc02_g06500, Cc05_g07770, Cc07_g04780, Cc02_g08630, Cc01_g21820, Cc07_g03470, Cc11_g12680, Cc02_g34570, Cc05_g10070, Cc02_g23080, Cc00_g29310, Cc07_g04100, Cc06_g17830, Cc11_g12160, Cc07_g11230,
Cc01_g07800, Cc05_g01840, Cc09_g02490, Cc03_g09170, Cc10_g03550, Cc08_g11760, Cc00_g35190, Cc07_g04060, Cc00_g22110, Cc02_g13950, Cc07_g08610, Cc10_g12040, Cc03_g05100, Cc06_g02420, Cc02_g34960, Cc08_g00310, Cc09_g00850, Cc07_g00180, Cc03_g04000, Cc07_g13490, Cc02_g19060, Cc00_g15540, Cc10_g15380, Cc11_g01110, Cc08_g15680,
Cc05_g12810, Cc07_g19510, Cc02_g00320, Cc06_g09210, Cc00_g31390, Cc11_g01540, Cc00_g12280, Cc00_g14450, Cc06_g21620, Cc09_g08860, Cc03_g12790, Cc10_g10950, Cc11_g10800, Cc06_g09170, Cc08_g02400, Cc10_g08590, Cc10_g05410, Cc01_g01870, Cc02_g04160, Cc05_g15500, Cc00_g25350, Cc01_g03320, Cc10_g03570, Cc05_g00830, Cc02_g30850,
Cc09_g01960, Cc04_g05560, Cc05_g12780, Cc03_g09180, Cc06_g03130, Cc10_g00220, Cc10_g03250, Cc06_g00290, Cc11_g08640, Cc05_g15430, Cc07_g09620, Cc01_g05190, Cc03_g13150, Cc02_g02050, Cc02_g34860, Cc10_g15760, Cc01_g07600, Cc03_g10090, Cc02_g19040, Cc02_g21700, Cc10_g01880, Cc03_g15620, Cc07_g08310, Cc04_g04820, Cc02_g05880,
Cc02_g39480, Cc07_g06960, Cc01_g03670, Cc04_g06470, Cc02_g36970, Cc02_g15040, Cc11_g17350, Cc05_g10990, Cc02_g05180, Cc02_g33590, Cc00_g00640, Cc01_g10380, Cc01_g16970, Cc02_g13750, Cc08_g02350, Cc02_g10530, Cc07_g18410, Cc11_g16440, Cc09_g08370, Cc05_g08850, Cc01_g13250, Cc06_g11290, Cc09_g09100, Cc07_g21330, Cc10_g11740,
Cc10_g12550, Cc10_g14850, Cc10_g02770, Cc07_g00860, Cc10_g12430, Cc05_g12500, Cc04_g08250, Cc00_g21500, Cc01_g14760, Cc00_g20060, Cc02_g36520, Cc04_g15490, Cc10_g14880, Cc08_g02320, Cc02_g24260, Cc07_g19410, Cc05_g03490, Cc02_g13100, Cc04_g03990, Cc00_g24180, Cc01_g19610, Cc06_g03120, Cc00_g34480, Cc02_g02040, Cc06_g23610,
Cc10_g04200, Cc05_g15940, Cc11_g14990, Cc08_g01540, Cc03_g00160, Cc04_g01580, Cc04_g02220, Cc08_g03170, Cc01_g02620, Cc02_g01760, Cc01_g18780, Cc05_g08430, Cc01_g20680, Cc06_g11410, Cc01_g06590, Cc08_g17050, Cc09_g07380, Cc04_g02340, Cc07_g05940, Cc10_g08300, Cc05_g05310, Cc10_g07080, Cc02_g09360, Cc02_g05070, Cc04_g13460,
Cc02_g34780, Cc02_g17680, Cc04_g01860, Cc07_g15060, Cc11_g04590, Cc07_g18710, Cc11_g12760, Cc06_g00110, Cc01_g18680, Cc10_g00190, Cc07_g10350, Cc08_g07610, Cc02_g25520, Cc04_g16300, Cc00_g14720, Cc04_g02630, Cc06_g17570, Cc09_g01430, Cc06_g20570, Cc04_g02800, Cc07_g17160, Cc00_g34040, Cc10_g15530, Cc04_g14390, Cc02_g31290,
Cc03_g08030, Cc07_g00380, Cc09_g04290, Cc02_g33500, Cc08_g05890, Cc06_g17690, Cc02_g35090, Cc07_g19150, Cc08_g08500, Cc03_g00510, Cc06_g13180, Cc02_g25370, Cc07_g02730, Cc02_g23860, Cc02_g24030, Cc02_g07890, Cc08_g02600, Cc07_g10690, Cc07_g08750, Cc07_g15240, Cc00_g02460, Cc01_g08420, Cc08_g12180, Cc10_g06040, Cc00_g18380
